# Valine, leucine and isoleucine degradation - Candidatus Reidiella endopervernicosa
KEGG pathway rev00280
Organism: Candidatus Reidiella endopervernicosa (Prokaryotes > Bacteria > other Gammaproteobacteria > Reidiella)
The steps and any description are KEGG's general ones. This genome's genes are matched to them by orthology.
Class: Metabolism > Amino acid metabolism

Reactions
- L-Leucine <=> 4-Methyl-2-oxopentanoate. L-Leucine + 2-Oxoglutarate <=> 4-Methyl-2-oxopentanoate + L-Glutamate (R01090, EC 2.6.1.42). Catalysed by branched-chain amino acid aminotransferase: HUE57_18035.
- Enzyme N6-(dihydrolipoyl)lysine => Enzyme N6-(lipoyl)lysine. Enzyme N6-(dihydrolipoyl)lysine + NAD+ <=> Enzyme N6-(lipoyl)lysine + NADH + H+ (R07618, EC 1.8.1.4). Catalysed by dihydrolipoyl dehydrogenase: lpdA (HUE57_08145), HUE57_15950.
- (S)-3-Hydroxyisobutyrate <=> (S)-Methylmalonate semialdehyde. (S)-3-Hydroxyisobutyrate + NAD+ <=> (S)-Methylmalonate semialdehyde + NADH + H+ (R05066, EC 1.1.1.31). Catalysed by 3-hydroxyisobutyrate dehydrogenase: HUE57_04725.
- L-Valine <=> 3-Methyl-2-oxobutanoic acid. L-Valine + 2-Oxoglutarate <=> 3-Methyl-2-oxobutanoic acid + L-Glutamate (R01214, EC 2.6.1.42). Catalysed by branched-chain amino acid aminotransferase: HUE57_18035.
- L-Isoleucine <=> (S)-3-Methyl-2-oxopentanoic acid. L-Isoleucine + 2-Oxoglutarate <=> (S)-3-Methyl-2-oxopentanoic acid + L-Glutamate (R02199, EC 2.6.1.42). Catalysed by branched-chain amino acid aminotransferase: HUE57_18035.
